Protein homeostasis
Zea mays, MapMan bin assignment (MapMan store resource 537)

Identifier: 19
Child terms with annotated genes: Protein homeostasis > protein quality control (183); Protein homeostasis > ubiquitin-proteasome system (883); Protein homeostasis > autophagy (81); Protein homeostasis > proteolysis (447); Protein homeostasis > protein storage (22); Protein homeostasis > protein repair (1)

Protein homeostasis > protein quality control (183):
LOC100037778, LOC100191212, LOC100191248, LOC100191408, LOC100191411, LOC100191552, LOC100191598, LOC100191694, LOC100191825, LOC100192576, LOC100193031, LOC100193174, LOC100193616, LOC100193961, LOC100194306, LOC100196928, LOC100216704, LOC100217069, LOC100217168, LOC100217188, LOC100272259, LOC100272350, LOC100272368, LOC100272696, LOC100272911,
LOC100272917, LOC100273210, LOC100273288, LOC100273606, LOC100273657, LOC100274023, LOC100274593, LOC100275241, LOC100275360, LOC100276280, LOC100277078, LOC100278747, LOC100279899, LOC100279926, LOC100279983, LOC100279992, LOC100280316, LOC100280317, LOC100280354, LOC100280475, LOC100280498, LOC100280576, LOC100281031, LOC100281106, LOC100281315,
LOC100281415, LOC100281701, LOC100281706, LOC100281806, LOC100282088, LOC100282148, LOC100282216, LOC100282405, LOC100282564, LOC100282592, LOC100282636, LOC100282649, LOC100282679, LOC100282681, LOC100282723, LOC100282737, LOC100282745, LOC100282781, LOC100282939, LOC100282967, LOC100283239, LOC100283585, LOC100283703, LOC100283766, LOC100283947,
LOC100284051, LOC100284139, LOC100284372, LOC100284440, LOC100284622, LOC100284772, LOC100284812, LOC100285108, LOC100285213, LOC100285374, LOC100285569, LOC100286003, LOC100286044, LOC100286168, LOC100286241, LOC100304399, LOC100381273, LOC100381538, LOC100381679, LOC100382193, LOC100382232, LOC100382308, LOC100382361, LOC100382437, LOC100383011,
LOC100383105, LOC100383616, LOC100383793, LOC100383971, LOC100384473, LOC100384478, LOC100384516, LOC100422791, LOC100501536, LOC100501647, LOC100856929, LOC103625854, LOC103625973, LOC103626279, LOC103627708, LOC103627814, LOC103627875, LOC103629136, LOC103629384, LOC103629395, LOC103629632, LOC103630059, LOC103630125, LOC103630297, LOC103630477,
LOC103633231, LOC103633537, LOC103634220, LOC103634805, LOC103635449, LOC103635538, LOC103635762, LOC103636097, LOC103636214, LOC103637869, LOC103639183, LOC103639761, LOC103639869, LOC103639924, LOC103640467, LOC103640894, LOC103640901, LOC103641254, LOC103641303, LOC103641649, LOC103645928, LOC103645976, LOC103646599, LOC103647314, LOC103647347,
LOC103647460, LOC103647533, LOC103647892, LOC103648642, LOC103648739, LOC103650436, LOC103650526, LOC103651028, LOC103653979, LOC105667212, LOC109942943, LOC111590895, LOC542185, LOC542293, LOC542421, LOC542576, LOC542602, LOC542707, LOC542723, LOC542732, LOC542736, Zm00001d004840, Zm00001d005373, Zm00001d006173, Zm00001d006230,
Zm00001d014460, Zm00001d018331, Zm00001d019958, Zm00001d035816, Zm00001d040941, Zm00001d045103, Zm00001d047097, Zm00001d047099

Protein homeostasis > ubiquitin-proteasome system (883):
LOC100037763, LOC100037815, LOC100126941, LOC100170241, LOC100170243, LOC100170244, LOC100170245, LOC100191154, LOC100191157, LOC100191224, LOC100191252, LOC100191278, LOC100191292, LOC100191305, LOC100191309, LOC100191313, LOC100191319, LOC100191376, LOC100191396, LOC100191406, LOC100191442, LOC100191485, LOC100191487, LOC100191514, LOC100191553,
LOC100191568, LOC100191616, LOC100191618, LOC100191714, LOC100191719, LOC100191806, LOC100191809, LOC100191865, LOC100191921, LOC100191947, LOC100192052, LOC100192054, LOC100192058, LOC100192071, LOC100192077, LOC100192585, LOC100192668, LOC100192681, LOC100192684, LOC100192688, LOC100192707, LOC100192737, LOC100192741, LOC100192813, LOC100192818,
LOC100192826, LOC100192828, LOC100192832, LOC100192844, LOC100192846, LOC100192862, LOC100192865, LOC100192879, LOC100192908, LOC100192928, LOC100192978, LOC100193046, LOC100193125, LOC100193140, LOC100193211, LOC100193216, LOC100193231, LOC100193236, LOC100193248, LOC100193364, LOC100193371, LOC100193413, LOC100193485, LOC100193493, LOC100193497,
LOC100193547, LOC100193573, LOC100193576, LOC100193583, LOC100193596, LOC100193667, LOC100193683, LOC100193789, LOC100193856, LOC100193936, LOC100193974, LOC100193988, LOC100194017, LOC100194037, LOC100194052, LOC100194121, LOC100194136, LOC100194137, LOC100194163, LOC100194187, LOC100194199, LOC100194202, LOC100194220, LOC100194235, LOC100194240,
LOC100194242, LOC100194291, LOC100194293, LOC100194302, LOC100194311, LOC100194314, LOC100194362, LOC100194405, LOC100216580, LOC100216604, LOC100216618, LOC100216834, LOC100216907, LOC100216964, LOC100216999, LOC100217088, LOC100217091, LOC100217100, LOC100217158, LOC100217166, LOC100217218, LOC100217233, LOC100217249, LOC100217255, LOC100217258,
LOC100217275, LOC100217311, LOC100272309, LOC100272320, LOC100272329, LOC100272403, LOC100272427, LOC100272434, LOC100272466, LOC100272547, LOC100272559, LOC100272564, LOC100272579, LOC100272678, LOC100272712, LOC100272769, LOC100272794, LOC100272915, LOC100272940, LOC100272942, LOC100273032, LOC100273042, LOC100273075, LOC100273080, LOC100273191,
LOC100273252, LOC100273272, LOC100273409, LOC100273438, LOC100273449, LOC100273585, LOC100273594, LOC100273623, LOC100273625, LOC100273637, LOC100273651, LOC100273652, LOC100273709, LOC100273800, LOC100273809, LOC100273813, LOC100273820, LOC100273828, LOC100273945, LOC100274064, LOC100274112, LOC100274222, LOC100274226, LOC100274267, LOC100274332,
LOC100274352, LOC100274363, LOC100274431, LOC100274443, LOC100274445, LOC100274458, LOC100274494, LOC100274527, LOC100274559, LOC100274562, LOC100274688, LOC100274803, LOC100274928, LOC100274956, LOC100275385, LOC100275661, LOC100276041, LOC100276421, LOC100276453, LOC100276561, LOC100276679, LOC100277211, LOC100277474, LOC100277549, LOC100277604,
LOC100277653, LOC100277781, LOC100278135, LOC100278181, LOC100278319, LOC100278373, LOC100278454, LOC100278713, LOC100278764, LOC100278886, LOC100279006, LOC100279034, LOC100279188, LOC100279208, LOC100279255, LOC100279266, LOC100279295, LOC100279324, LOC100279328, LOC100279342, LOC100279362, LOC100279391, LOC100279399, LOC100279431, LOC100279448,
LOC100279472, LOC100279494, LOC100279516, LOC100279556, LOC100279559, LOC100279737, LOC100279740, LOC100279741, LOC100279774, LOC100279782, LOC100279788, LOC100279832, LOC100279838, LOC100279843, LOC100279869, LOC100279906, LOC100279936, LOC100279967, LOC100279995, LOC100280048, LOC100280112, LOC100280174, LOC100280264, LOC100280299, LOC100280330,
LOC100280339, LOC100280388, LOC100280415, LOC100280476, LOC100280509, LOC100280529, LOC100280549, LOC100280560, LOC100280561, LOC100280571, LOC100280669, LOC100280713, LOC100280725, LOC100280727, LOC100280740, LOC100280750, LOC100280802, LOC100280821, LOC100280826, LOC100280827, LOC100280854, LOC100280861, LOC100280896, LOC100280942, LOC100280950,
LOC100280990, LOC100281056, LOC100281075, LOC100281105, LOC100281122, LOC100281133, LOC100281150, LOC100281161, LOC100281187, LOC100281234, LOC100281265, LOC100281301, LOC100281338, LOC100281409, LOC100281455, LOC100281470, LOC100281489, LOC100281500, LOC100281502, LOC100281540, LOC100281541, LOC100281544, LOC100281562, LOC100281583, LOC100281593,
LOC100281612, LOC100281615, LOC100281635, LOC100281651, LOC100281673, LOC100281720, LOC100281740, LOC100281828, LOC100281830, LOC100281917, LOC100281934, LOC100281972, LOC100281993, LOC100282035, LOC100282068, LOC100282100, LOC100282105, LOC100282158, LOC100282170, LOC100282176, LOC100282220, LOC100282229, LOC100282238, LOC100282249, LOC100282303,
LOC100282359, LOC100282371, LOC100282385, LOC100282389, LOC100282393, LOC100282400, LOC100282425, LOC100282427, LOC100282470, LOC100282472, LOC100282497, LOC100282506, LOC100282548, LOC100282557, LOC100282569, LOC100282612, LOC100282654, LOC100282675, LOC100282706, LOC100282735, LOC100282762, LOC100282775, LOC100282790, LOC100282792, LOC100282795,
LOC100282805, LOC100282809, LOC100282870, LOC100282914, LOC100282919, LOC100282935, LOC100282936, LOC100283005, LOC100283081, LOC100283094, LOC100283106, LOC100283118, LOC100283125, LOC100283126, LOC100283179, LOC100283253, LOC100283276, LOC100283315, LOC100283343, LOC100283360, LOC100283384, LOC100283395, LOC100283413, LOC100283429, LOC100283457,
LOC100283485, LOC100283498, LOC100283546, LOC100283547, LOC100283559, LOC100283571, LOC100283601, LOC100283629, LOC100283636, LOC100283637, LOC100283656, LOC100283712, LOC100283719, LOC100283731, LOC100283749, LOC100283782, LOC100283814, LOC100283868, LOC100283917, LOC100283953, LOC100283981, LOC100283983, LOC100284044, LOC100284046, LOC100284123,
LOC100284144, LOC100284185, LOC100284205, LOC100284249, LOC100284270, LOC100284284, LOC100284381, LOC100284401, LOC100284415, LOC100284422, LOC100284442, LOC100284472, LOC100284483, LOC100284488, LOC100284524, LOC100284526, LOC100284563, LOC100284689, LOC100284700, LOC100284717, LOC100284740, LOC100284762, LOC100284767, LOC100284836, LOC100284877,
LOC100284879, LOC100284889, LOC100284922, LOC100284937, LOC100284959, LOC100285033, LOC100285075, LOC100285090, LOC100285097, LOC100285179, LOC100285216, LOC100285258, LOC100285328, LOC100285333, LOC100285337, LOC100285413, LOC100285415, LOC100285430, LOC100285517, LOC100285571, LOC100285680, LOC100285689, LOC100285712, LOC100285742, LOC100285755,
LOC100285757, LOC100285775, LOC100285832, LOC100285907, LOC100285938, LOC100285970, LOC100285986, LOC100286029, LOC100286122, LOC100286180, LOC100286223, LOC100286280, LOC100286302, LOC100286342, LOC100286356, LOC100286373, LOC100304088, LOC100304207, LOC100304255, LOC100304262, LOC100304268, LOC100304273, LOC100304296, LOC100304332, LOC100304346,
LOC100304380, LOC100304385, LOC100381535, LOC100381570, LOC100381623, LOC100381748, LOC100381774, LOC100381933, LOC100381944, LOC100381946, LOC100381983, LOC100382000, LOC100382017, LOC100382057, LOC100382103, LOC100382157, LOC100382173, LOC100382345, LOC100382494, LOC100382519, LOC100382771, LOC100382784, LOC100382789, LOC100382860, LOC100382880,
LOC100382963, LOC100382965, LOC100383012, LOC100383086, LOC100383211, LOC100383253, LOC100383284, LOC100383306, LOC100383341, LOC100383370, LOC100383383, LOC100383447, LOC100383448, LOC100383455, LOC100383475, LOC100383510, LOC100383634, LOC100383706, LOC100383827, LOC100383857, LOC100383858, LOC100383873, LOC100383936, LOC100384009, LOC100384053,
LOC100384078, LOC100384196, LOC100384276, LOC100384278, LOC100384282, LOC100384307, LOC100384330, LOC100384626, LOC100501070, LOC100501153, LOC100501213, LOC100501378, LOC100501379, LOC100501431, LOC100501539, LOC100501573, LOC100501644, LOC100501928, LOC100502253, LOC100502260, LOC100502346, LOC100502486, LOC100502487, LOC100856989, LOC100857003,
LOC101027191, LOC101202705, LOC101202716, LOC103625820, LOC103625822, LOC103625986, LOC103626173, LOC103626372, LOC103626393, LOC103626504, LOC103626648, LOC103626692, LOC103626898, LOC103626964, LOC103626988, LOC103626998, LOC103627234, LOC103627250, LOC103627315, LOC103627470, LOC103627577, LOC103627714, LOC103627724, LOC103627767, LOC103627906,
LOC103628051, LOC103628322, LOC103628699, LOC103628911, LOC103628953, LOC103629212, LOC103629547, LOC103629598, LOC103629692, LOC103629697, LOC103629867, LOC103629913, LOC103630232, LOC103630307, LOC103630329, LOC103630485, LOC103630537, LOC103630579, LOC103630690, LOC103630692, LOC103630821, LOC103630847, LOC103630940, LOC103630958, LOC103631276,
LOC103631726, LOC103631781, LOC103631824, LOC103632351, LOC103632767, LOC103632881, LOC103632908, LOC103632974, LOC103633066, LOC103633130, LOC103633134, LOC103633177, LOC103633186, LOC103633279, LOC103633298, LOC103633333, LOC103633408, LOC103633431, LOC103633528, LOC103633533, LOC103633603, LOC103633744, LOC103633963, LOC103634170, LOC103634486,
LOC103634508, LOC103634565, LOC103634653, LOC103634739, LOC103635071, LOC103635082, LOC103635349, LOC103635779, LOC103635788, LOC103635893, LOC103635939, LOC103636070, LOC103636244, LOC103636544, LOC103636545, LOC103636597, LOC103636912, LOC103637047, LOC103637246, LOC103637322, LOC103637497, LOC103637558, LOC103637601, LOC103637698, LOC103637786,
LOC103637803, LOC103637965, LOC103637980, LOC103638148, LOC103638198, LOC103638392, LOC103638427, LOC103638745, LOC103638836, LOC103638844, LOC103638875, LOC103639061, LOC103639085, LOC103639315, LOC103639318, LOC103639339, LOC103639406, LOC103639484, LOC103639485, LOC103639549, LOC103639569, LOC103639617, LOC103639656, LOC103639995, LOC103640000,
LOC103640420, LOC103640533, LOC103640570, LOC103640631, LOC103640726, LOC103640871, LOC103640946, LOC103641081, LOC103641153, LOC103641176, LOC103641219, LOC103641392, LOC103641501, LOC103641784, LOC103641829, LOC103641925, LOC103641943, LOC103642042, LOC103642202, LOC103642284, LOC103642333, LOC103642706, LOC103643484, LOC103643714, LOC103643720,
LOC103644559, LOC103644871, LOC103645186, LOC103645245, LOC103645785, LOC103645851, LOC103645857, LOC103645964, LOC103646011, LOC103646037, LOC103646378, LOC103646651, LOC103646933, LOC103647160, LOC103647191, LOC103647287, LOC103647570, LOC103647645, LOC103647788, LOC103647870, LOC103647901, LOC103647934, LOC103648149, LOC103648171, LOC103648178,
LOC103648198, LOC103648421, LOC103648451, LOC103648484, LOC103649652, LOC103649729, LOC103649912, LOC103649975, LOC103650275, LOC103650422, LOC103650429, LOC103650432, LOC103650460, LOC103650468, LOC103650561, LOC103650693, LOC103650877, LOC103650913, LOC103650967, LOC103651059, LOC103651070, LOC103651102, LOC103651156, LOC103651250, LOC103651287,
LOC103651324, LOC103651370, LOC103651463, LOC103651650, LOC103651716, LOC103651806, LOC103652383, LOC103652419, LOC103652758, LOC103653150, LOC103653200, LOC103653253, LOC103653331, LOC103653431, LOC103653432, LOC103653528, LOC103653643, LOC103653664, LOC103653907, LOC103654019, LOC103654076, LOC103654086, LOC103654184, LOC103654408, LOC103654420,
LOC103654475, LOC103654657, LOC103654688, LOC103654740, LOC103654750, LOC103654776, LOC103654835, LOC103654920, LOC103654927, LOC103654937, LOC103655466, LOC103655792, LOC103655818, LOC107275242, LOC107305680, LOC107326008, LOC107403155, LOC107521953, LOC107546767, LOC109939163, LOC109939520, LOC109939984, LOC109940410, LOC109941568, LOC109941975,
LOC109943104, LOC109943116, LOC109945325, LOC109945355, LOC111347727, LOC113687189, LOC115565779, LOC118472287, LOC118473323, LOC541665, LOC541975, LOC541984, LOC542021, LOC542160, LOC542169, LOC542170, LOC542322, LOC542600, LOC606470, LOC606471, LOC606472, pco097024a, URM1, Zm00001d000226, Zm00001d002608,
Zm00001d002624, Zm00001d003567, Zm00001d003661, Zm00001d004607, Zm00001d005599, Zm00001d005621, Zm00001d006500, Zm00001d007086, Zm00001d007096, Zm00001d007586, Zm00001d007587, Zm00001d007589, Zm00001d009068, Zm00001d009478, Zm00001d009745, Zm00001d011021, Zm00001d013752, Zm00001d016140, Zm00001d016573, Zm00001d017338, Zm00001d018072, Zm00001d019237, Zm00001d019578, Zm00001d019616, Zm00001d020031,
Zm00001d020231, Zm00001d021567, Zm00001d022154, Zm00001d022573, Zm00001d024313, Zm00001d024560, Zm00001d024743, Zm00001d025480, Zm00001d026557, Zm00001d026574, Zm00001d029395, Zm00001d034445, Zm00001d035278, Zm00001d035393, Zm00001d036653, Zm00001d037019, Zm00001d037023, Zm00001d037217, Zm00001d039699, Zm00001d039887, Zm00001d040137, Zm00001d040485, Zm00001d040631, Zm00001d044239, Zm00001d046141,
Zm00001d046145, Zm00001d048683, Zm00001d049367, Zm00001d050701, Zm00001d050704, Zm00001d051211, Zm00001d052367, Zm00001d053606

Protein homeostasis > autophagy (81):
- LOC100240695 (uncharacterized LOC100240695)
- LOC100383986 (uncharacterized LOC100383986)
- LOC100282167 (uncharacterized LOC100282167)
- LOC100217148 (uncharacterized LOC100217148)
- LOC103651130 (autophagy-related protein 18f)
- LOC100502280 (uncharacterized LOC100502280)
- LOC732728 (autophagy protein 5)
- LOC100275089 (Protein NBR1-like protein)
- LOC103637461 (autophagy-related protein 3)
- LOC100193032 (uncharacterized LOC100193032)
- LOC103645145 (cysteine protease ATG4B)
- LOC103625959 (autophagy-related protein 3)
- LOC100240694 (uncharacterized LOC100240694)
- LOC100502331 (autophagy protein 9)
- LOC103637230 (autophagy protein pseudogene)
- LOC100240697 (uncharacterized LOC100240697)
- LOC100383567 (uncharacterized LOC100383567)
- LOC100272812 (WD repeat-containing protein domain phosphoinositide-interacting protein 3)
- LOC100381713 (uncharacterized LOC100381713)
- LOC100383243 (uncharacterized LOC100383243)
- LOC100240689 (uncharacterized LOC100240689)
- LOC100274090 (uncharacterized LOC100274090)
- LOC103628897 (autophagy-related protein 11)
- Zm00001d035245
- LOC103634282 (serine/threonine-protein kinase ATG1c)
- LOC103641237 (ATG8-interacting protein 1-like)
- LOC100279118 (uncharacterized LOC100279118)
- LOC732797 (beclin 1 protein)
- LOC100279955 (CDK5RAP3-like protein)
- LOC103652457 (TNF receptor-associated factor homolog 1a)
- LOC103645784 (plant UBX domain-containing protein 7)
- LOC103645750 (cysteine protease ATG4B-like)
- LOC103654631 (autophagy-related protein 13b)
- Zm00001d003156
- Zm00001d004334
- Zm00001d018568
- LOC100192031 (uncharacterized LOC100192031)
- LOC100240698 (uncharacterized LOC100240698)
- LOC103653397 (phosphatidylinositol 3-kinase, root isoform)
- LOC100501577 (Autophagy-related protein 18c)
- LOC100191410 (DNA-directed RNA polymerase II protein)
- LOC103654871 (putative autophagy domain family protein)
- LOC109942396 (autophagy-related protein 2)
- LOC100278673 (uncharacterized LOC100278673)
- LOC100278308 (uncharacterized LOC100278308)
- LOC100276356 (uncharacterized LOC100276356)
- LOC103648570 (protein NBR1 homolog)
- LOC100274013 (uncharacterized LOC100274013)
- LOC100382597 (uncharacterized LOC100382597)
- LOC100272338 (uncharacterized LOC100272338)
- Zm00001d009348
- LOC103654173 (uncharacterized LOC103654173)
- LOC100501634 (Autophagy-related protein 18c)
- Zm00001d027651
- LOC109939169 (autophagy-related protein 101)
- LOC100383018 (uncharacterized LOC100383018)
- LOC103629977 (autophagy-related protein 2)
- LOC103636340 (beclin-1-like protein)
- LOC100275582 (uncharacterized LOC100275582)
- LOC100233231 (uncharacterized LOC100233231)
- LOC100282904 (uncharacterized LOC100282904)
- LOC100384688 (uncharacterized LOC100384688)
- LOC100240692 (uncharacterized LOC100240692)
- LOC100240696 (uncharacterized LOC100240696)
- LOC100273938 (Plant UBX domain-containing protein 8)
- Zm00001d007025
- LOC103640538 (TNF receptor-associated factor homolog 1a)
- LOC103645037 (TNF receptor-associated factor homolog 1a)
- LOC103630344 (autophagy-related protein 18h)
- LOC100240693 (uncharacterized LOC100240693)
- LOC100275687 (uncharacterized LOC100275687)
- LOC100240691 (uncharacterized LOC100240691)
- LOC103636317 (autophagy-related protein 18a-like)
- LOC103627860 (serine/threonine-protein kinase VPS15)
- LOC100279947 (uncharacterized LOC100279947)
- Zm00001d052638
- LOC100502244 (uncharacterized LOC100502244)
- LOC100273282 (uncharacterized LOC100273282)
- LOC100275976 (uncharacterized LOC100275976)
- Zm00001d040272
- LOC103635676 (autophagy-related protein 18h)

Protein homeostasis > proteolysis (447):
LOC100279566, LOC100193170, Zm00001d052014, LOC100285048, LOC103645760, LOC100279988, LOC103653344, LOC100381889, LOC100383428, LOC103632922, LOC103627183, LOC103638165, LOC100280479, Zm00001d015075, LOC100273000, Zm00001d046794, Zm00001d003489, LOC100191325, Zm00001d053934, LOC100273195, LOC103648374, Zm00001d016476, LOC100274196, LOC103633615, LOC100383416,
LOC100280323, LOC103634895, LOC100282144, LOC103646128, LOC100283896, LOC100216735, LOC100272818, LOC542408, Zm00001d018315, LOC103643963, LOC100279499, LOC103632239, LOC103631392, LOC103644262, LOC103646791, LOC100280279, LOC100280900, LOC100282832, LOC100284959, LOC103650630, LOC100192896, LOC103640153, LOC103654868, Zm00001d021844, LOC100194098,
LOC100272312, Zm00001d032898, LOC103637970, LOC100281180, LOC103651885, Zm00001d012628, Zm00001d013475, LOC103639914, LOC109940560, LOC100285183, LOC103638253, LOC100274316, Zm00001d043924, Zm00001d045831, LOC100194286, LOC100502257, LOC115208750, LOC103641507, LOC100281862, LOC100272373, LOC103634875, Zm00001d032983, LOC100193623, LOC100191187, LOC103645370,
LOC100284348, LOC103639163, LOC100191670, LOC100273952, Zm00001d049771, LOC103636601, LOC100856992, LOC100194195, LOC100383653, LOC542001, LOC100283596, LOC100273550, LOC100125655, Zm00001d037567, Zm00001d015068, LOC100283826, LOC541817, LOC100281921, Zm00001d046798, LOC100283507, LOC100280933, LOC100282195, LOC100304289, LOC103638252, LOC100217003,
LOC100037824, LOC103647442, LOC100280808, LOC100191778, LOC103637513, LOC100284897, LOC103651144, LOC100281931, LOC100279940, Zm00001d035744, LOC100273634, LOC100279804, LOC100274511, LOC103654013, LOC103646785, LOC103629894, Zm00001d025554, LOC103627523, LOC103626827, LOC103638316, LOC100273432, LOC103641495, LOC103651244, Zm00001d032499, LOC100279259,
LOC100285883, LOC103639888, LOC100280152, LOC103655810, LOC732820, LOC100280169, LOC107546781, LOC100284309, LOC103626412, LOC100283748, LOC100384172, LOC100382383, Zm00001d016805, Zm00001d030802, LOC103630050, LOC100283965, LOC100283284, LOC100501208, LOC100274355, LOC103650533, LOC103631704, LOC100278355, LOC103638177, LOC100282645, LOC100304432,
LOC103648019, LOC100192953, Zm00001d052638, LOC100283457, LOC103645762, LOC100192503, LOC100285494, LOC103634566, LOC100191813, Zm00001d043617, LOC100282851, LOC100304311, LOC100383258, LOC100384043, LOC100286054, LOC100502219, LOC103651221, LOC100383488, LOC100285766, LOC100283076, LOC100502422, Zm00001d040433, LOC100279801, LOC100284196, LOC100272517,
LOC100285320, LOC100192667, LOC100278715, LOC103647465, Zm00001d051855, Zm00001d037969, LOC103647953, LOC542088, LOC100193513, LOC100282399, LOC100191736, LOC732754, LOC100273835, LOC100501808, Zm00001d031085, LOC100273869, LOC100280605, LOC100383486, Zm00001d045849, LOC103652894, LOC100501616, LOC100274487, LOC100191602, LOC100279978, Zm00001d045852,
LOC103653410, LOC732755, LOC100191668, LOC100279875, LOC103646190, LOC100191797, LOC100191730, VP8, LOC100274448, LOC103652885, LOC109940156, LOC103634241, LOC100281908, LOC103636612, LOC100274215, LOC100383476, LOC100194066, LOC542451, LOC100285096, LOC100273697, LOC732753, LOC100037767, Zm00001d019065, LOC100284640, LOC103631388,
LOC100275780, LOC100382040, LOC100284338, LOC103628139, LOC100280633, LOC100037814, LOC100272327, LOC103654012, LOC100191629, LOC732810, Zm00001d015072, LOC103641592, LOC100280068, Zm00001d053001, LOC100286271, LOC100273786, LOC103653285, LOC103633315, Zm00001d030419, LOC100283447, LOC101027224, Zm00001d028875, LOC100272542, Zm00001d025560, LOC100216993,
LOC100272463, LOC103654435, LOC100191400, LOC103655132, LOC100502434, Zm00001d013893, LOC103631393, LOC100281574, LOC100286140, LOC100286333, LOC103654220, LOC100283433, grmzm5g804708, Zm00001d050962, LOC103646794, LOC100272778, LOC103650102, LOC100217136, LOC103626173, Zm00001d012681, LOC103637608, LOC542701, Zm00001d009105, LOC100101525, LOC100283781,
LOC100383816, LOC103642777, LOC100284479, LOC100278654, Zm00001d029668, LOC100280776, LOC100276484, Zm00001d040102, Zm00001d024096, LOC100272708, LOC100281116, Zm00001d039887, LOC100381923, LOC103645117, Zm00001d036827, LOC103635345, LOC100274250, LOC100274259, LOC100285384, LOC100382594, LOC100502182, LOC103647650, LOC103629071, Zm00001d006364, LOC103636276,
LOC100381831, LOC100193034, LOC103634048, LOC100191560, LOC100384173, LOC100193625, LOC100278126, LOC100282452, Zm00001d038151, LOC100273202, Zm00001d044967, LOC103636512, LOC100284926, LOC109941563, LOC542609, LOC103644945, LOC103634374, LOC103646319, LOC103629966, LOC103638020, Zm00001d004699, LOC103636076, LOC541816, LOC100283354, LOC100273245,
LOC100272295, LOC100281436, LOC103634830, clpP, Zm00001d020604, LOC103637816, LOC103654641, LOC100502173, LOC100216862, LOC100283250, LOC103630716, LOC100285107, LOC100283087, LOC103651531, Zm00001d027379, LOC100193604, LOC100382179, LOC100279250, LOC100217250, LOC100281514, LOC100383437, LOC100216684, LOC100382168, LOC103638817, Zm00001d015070,
LOC100191879, LOC103641458, LOC100285913, LOC103651015, LOC100280147, LOC100284362, LOC100282776, LOC100273136, LOC100191895, LOC103640847, LOC103652669, LOC100216948, LOC100382151, LOC127752396, LOC100280814, LOC100192462, LOC100192037, LOC100284558, LOC100276728, LOC542077, LOC103643317, LOC100273532, LOC103640151, LOC100280631, LOC100274001,
LOC100216975, LOC100191623, LOC100272400, LOC103639193, LOC100273121, LOC100216916, LOC103627659, LOC100279880, Zm00001d051169, LOC103629592, LOC100286141, LOC100283580, Zm00001d025975, LOC541654, Zm00001d042277, LOC103637649, LOC103630156, LOC103627649, LOC100282514, LOC100501775, LOC100275753, LOC100280211, LOC103635431, LOC100384018, LOC103637897,
LOC100279929, LOC100280120, LOC100280242, LOC100280555, LOC100274134, LOC100272876, Zm00001d037952, LOC100274178, LOC103636310, Zm00001d028501, LOC100282449, LOC100279629, LOC100274505, LOC103627107, LOC100284003, LOC100285510, LOC100381627, LOC103650695, LOC100272473, LOC100282647, LOC103655753, LOC100384686, LOC100501587, LOC732752, LOC100191294,
LOC100281439, Zm00001d000231, Zm00001d026118, LOC100272554, LOC100382637, LOC100303788, Zm00001d015077, LOC100283967, Zm00001d043748, LOC542509, LOC100272740, LOC100193320, LOC100286067, LOC109939978, LOC100193387, Zm00001d015335, LOC100278138, LOC542213, LOC100384366, LOC100274575, LOC103628156, LOC100277723

Protein homeostasis > protein storage (22):
LOC100285638, LOC100281838, LOC100280650, Zm00001d003801, Zm00001d032946, LOC542653, LOC100191194, LOC541640, LOC100285316, LOC109943621, LOC100284564, LOC541929, LOC100284565, LOC732801, LOC100282109, LOC542382, LOC100277930, LOC542101, LOC100281904, LOC100192522, LOC541927, LOC100283693

Protein homeostasis > protein repair (1):
LOC100193019
